Glycogen biosynthesis in Oryctes borbonicus

Class: Glycan biosynthesis. Proteins placed by automatic annotation (unreviewed entries).

Member: glycogen(starch) synthase (EC 2.4.1.11). Genes: AMK59_7737 (A0A0T6AW96)
  [(1->4)-alpha-D-glucosyl](n) + UDP-alpha-D-glucose = [(1->4)-alpha-D-glucosyl](n+1) + UDP + H(+) [RHEA:18549]
Member: UTP--glucose-1-phosphate uridylyltransferase (EC 2.7.7.9). Genes: AMK59_7259 (A0A0T6AST8)
  alpha-D-glucose 1-phosphate + UTP + H(+) = UDP-alpha-D-glucose + diphosphate [RHEA:19889]
